One subsystem of EMBL GEMs Streptococcus halotolerans HTS9, a genome-scale metabolic model of Streptococcus halotolerans HTS9: 7 reactions and 9 genes.
The model file names no subsystems; reactions are grouped by the subsystem or pathway that their identifiers have in BiGG, VMH, KEGG or MetaCyc, so a group may be only a fragment of its pathway.

1. Acetyl-CoA C-acetyltransferase, EC 2.3.1.9
   2 Acetyl-CoA <-> Acetoacetyl-CoA + CoA  (cytosol)

2. Acetyl-CoA carboxylase, EC 6.4.1.2
   Acetyl-CoA + ATP + Bicarbonate -> ADP + H+ + Malonyl-CoA + Phosphate  (cytosol)
   Genes: (WP_062710193.1 and WP_062710196.1 and WP_062710198.1 and WP_062710204.1) or (WP_062710193.1 and WP_062710196.1 and WP_062710198.1 and WP_062710204.1 and WP_062712301.1)

3. Malonyl-CoA-ACP transacylase, EC 2.3.1.86
   Acyl carrier protein + Malonyl-CoA <-> CoA + Malonyl-[acyl-carrier protein]  (cytosol)
   Genes: WP_062710213.1 or (WP_062710213.1 and WP_062710218.1)

4. Beta-ketoacyl-ACP synthase, EC 2.3.1.86
   Acetyl-ACP + H+ + Malonyl-[acyl-carrier protein] -> Acyl carrier protein + Acetoacetyl-ACP + CO2  (cytosol)
   Genes: WP_062710207.1 or WP_062710221.1

5. Acetyl-CoA ACP transacylase, EC 2.3.1.86
   Acyl carrier protein + Acetyl-CoA <-> Acetyl-ACP + CoA  (cytosol)
   Genes: WP_062710221.1 or (WP_062710218.1 and WP_062710221.1)

6. Beta-ketoacyl-ACP synthase (2), EC 2.3.1.180
   Acetyl-CoA + H+ + Malonyl-[acyl-carrier protein] -> Acetoacetyl-ACP + CO2 + CoA  (cytosol)
   Genes: WP_062710221.1

7. Malonyl-ACP decarboxylase, EC 4.1.1.87
   H+ + Malonyl-[acyl-carrier protein] -> Acetyl-ACP + CO2  (cytosol)
   Genes: WP_062710221.1

Genes: WP_062710193.1, WP_062710196.1, WP_062710198.1, WP_062710204.1, WP_062712301.1, WP_062710221.1, WP_062710218.1, WP_062710207.1, WP_062710213.1

Subsystem: Membrane Lipid Metabolism